One subsystem of AGORA2 Escherichia sp 4 1 40B, a genome-scale metabolic model of Escherichia sp 4 1 40B, version 2.01: 9 reactions and 12 genes.

- Menaquinol 8 + Phosphoadenosine phosphosulfate => 2 H+ + Menaquinone 8 + adenosine 3,5-bismonophosphate(4-) + Sulfite in the cytosol. Adenosine phosphosulfate reductase (Menaquinol) (EC 1.8.4.8), encoded by 457401.3.2788_12.peg.
- 3 Oxidized ferredoxin + 3 H2O + Hydrogen sulfide <=> 3 Reduced ferredoxin + 2 H+ + Sulfite in the cytosol. Sulfite reductase (ferredoxin) (EC 1.8.7.1), encoded by 457401.3.peg.2786 and 457401.3.peg.2787. MetaNetX MNXR84814.
- 5 H+ + 3 NADPH + Sulfite => 3 H2O + Hydrogen sulfide + 3 NADP+ in the cytosol. sulfite reductase (NADPH2) (EC 1.8.1.2), encoded by 457401.3.2786_15.peg or 457401.3.2787_14.peg.
- hydrogen cyanide + thiosulfate(2-) <=> H+ + Sulfite + thiocyanate in the cytosol. Thiosulfate Sulfurtransferase (EC 2.8.1.1), encoded by 457401.3.peg.4279. MetaNetX MNXR68599.
- ATP + GTP + H2O + sulfate => 5-adenylyl sulfate(2-) + GDP + phosphate + Diphosphate in the cytosol. Sulfate adenyltransferase (EC 2.7.7.4), encoded by 457401.3.peg.2790 and 457401.3.peg.2791. MetaNetX MNXR69878.
- 2-Oxoglutarate + O2 + Taurine => Aminoacetaldehyde + CO2 + H+ + Sulfite + Succinate in the cytosol. Taurine dioxygenase (EC 1.14.11.17), encoded by 457401.3.peg.2301. MetaNetX MNXR69939.
- Reduced FMN + O2 + Taurine => Aminoacetaldehyde + FMN + H2O + H+ + Sulfite in the cytosol. FMN-dependent monooxygenase taurine, encoded by 457401.3.peg.1259. MetaNetX MNXR82821.
- H2O + Phosphoadenosine phosphosulfate + Reduced thioredoxin => AMP + 2 H+ + phosphate + Sulfite + Oxidized thioredoxin in the cytosol. AMP,sulfite:thioredoxin-disulfide oxidoreductase(adenosine-5-phosphosulfate-forming) (EC 1.8.4.10), encoded by 457401.3.peg.2788. MetaNetX MNXR81713.
- H+ + NADPH + Oxidized thioredoxin <=> NADP+ + Reduced thioredoxin in the cytosol. Thioredoxin reductase (EC 1.8.1.9), encoded by 457401.3.peg.1312. MetaNetX MNXR84310.

Subsystem: Sulfur metabolism